RNA polymerase in Actinotalea JY-7876

Genome GCF_014042015.1 (Actinomycetota); 7 of 16 orthologous groups present.

- RpoA, DNA-directed RNA polymerase, alpha subunit/40 kD subunit (COG0202): H2O74_RS13320 (WP_182112019.1, 333 aa)
- RpoB, DNA-directed RNA polymerase, beta subunit/140 kD subunit (COG0085): H2O74_RS13490 (WP_182112047.1, 1168 aa)
- RpoC, DNA-directed RNA polymerase, beta' subunit/160 kD subunit (COG0086): H2O74_RS13485 (WP_182112046.1, 1292 aa)
- RpoD, DNA-directed RNA polymerase, sigma subunit (sigma70/sigma32) (COG0568): H2O74_RS09255 (WP_255491531.1, 523 aa)
- RpoE, DNA-directed RNA polymerase specialized sigma subunit, sigma24 family (COG1595): H2O74_RS00070 (WP_255491696.1, 338 aa), H2O74_RS01435 (WP_304518605.1, 173 aa), H2O74_RS02255 (WP_255491728.1, 192 aa), H2O74_RS02620 (WP_255491743.1, 183 aa), H2O74_RS04570 (WP_182114050.1, 205 aa), H2O74_RS11470 (WP_182111705.1, 204 aa), H2O74_RS14320 (WP_182112189.1, 204 aa), H2O74_RS15285 (WP_182112355.1, 1228 aa), H2O74_RS15410 (WP_182112376.1, 278 aa), H2O74_RS15805 (WP_182112444.1, 228 aa)
- RpoZ, DNA-directed RNA polymerase, subunit K/omega (COG1758): H2O74_RS08320 (WP_182111167.1, 87 aa)
- FliA, DNA-directed RNA polymerase specialized sigma subunit (COG1191): H2O74_RS00200 (WP_255491697.1, 292 aa), H2O74_RS05995 (WP_182113568.1, 285 aa)
Not found in this genome: RpoE (COG3343), RpoEps (COG5503), RpoF (COG1460), RpoN (COG1508), RPB5 (COG2012), RPB7 (COG1095), RPB9 (COG1594), RPB11 (COG1761), RPC10 (COG1996)
